Organism: Flavilitoribacter nigricans DSM 23189 = NBRC 102662. Proteins placed by automatic annotation (unreviewed entries).

Sub-pathway: L-cysteine from L-serine
Step 2 of 2: cysteine synthase (EC 2.5.1.47). Genes: cysM (CRP01_29610, A0A2D0N386)
  O-acetyl-L-serine + hydrogen sulfide = L-cysteine + acetate [RHEA:14829]

Pathway: L-cysteine biosynthesis (amino-acid biosynthesis) in Flavilitoribacter nigricans DSM 23189 = NBRC 102662.
